Glutamate biosynthesis IV

Organism: Medicago truncatula
Source: Plant Reactome R-MTR-1119535; GO: L-glutamate biosynthetic process (GO:0097054)

Inferred computationally, by protein orthology, from the curated rice pathway; names of forms and residue numbers follow that pathway's proteins.

Parent pathway: Amino acid biosynthesis

Steps:

Step 1. glutamate synthesis (NADH dependent) plastidic
Reaction: NADH + H+ + L-Gln + 2OG -> NAD+ + 2 L-Glu
Takes place in: plastid stroma
Enzyme or catalyst: LOC25482265, glutamate synthase (NADH) activity (EC 1.4.1.14)
Where:
  L-Gln = L-glutamine zwitterion
  2OG = 2-oxoglutarate(2-)
  L-Glu = L-glutamate(1-)
Follows, from another pathway: Formation of L-Gln from L-Glu in cytosol (in Glutamine biosynthesis I)

Members (1): LOC25482265